Pathway: Toluene degradation - Mycobacterium senriense
KEGG pathway mser00623
Organism: Mycobacterium senriense (Prokaryotes > Bacteria > Actinomycetota > Mycobacterium)
Projected from a reference pathway through KEGG orthologs, so not all of it need apply to this organism.
Only part of this genome's gene assignments is listed here.
Class: Metabolism > Xenobiotics biodegradation and metabolism

## Reactions
  E-Phenylitaconyl-CoA => (2S)-[(R)-Hydroxy(phenyl)methyl]succinyl-CoA. E-Phenylitaconyl-CoA + H2O <=> (2S)-[(R)-Hydroxy(phenyl)methyl]succinyl-CoA (R05599, EC 4.2.1.180). Catalysed by (E)-benzylidenesuccinyl-CoA hydratase: paaG (MTY59_17300).
  3-Chloro-2-methyldienelactone => 3-Chloro-2-methylmaleylacetate. 3-Chloro-2-methyldienelactone + H2O <=> 3-Chloro-2-methylmaleylacetate (R09220, EC 3.1.1.45). Catalysed by carboxymethylenebutenolidase: MTY59_30010.
  2-Chloro-5-methyl-cis-dienelactone => 2-Chloro-5-methylmaleylacetate. 2-Chloro-5-methyl-cis-dienelactone + H2O <=> 2-Chloro-5-methylmaleylacetate (R09222, EC 3.1.1.45). Catalysed by carboxymethylenebutenolidase: MTY59_30010.
